L-serine biosynthesis in Sphingobium algorifonticola

Class: Amino-acid biosynthesis. Proteins placed by automatic annotation (unreviewed entries).

Sub-pathway: L-serine from 3-phospho-D-glycerate
Step 1 of 3: phosphoglycerate dehydrogenase (EC 1.1.1.95). Genes: ENE74_05725 (A0A437J8H9)
  (2R)-3-phosphoglycerate + NAD(+) = 3-phosphooxypyruvate + NADH + H(+) [RHEA:12641]
Step 2 of 3: phosphoserine transaminase (EC 2.6.1.52). Genes: ENE74_05730 (A0A437J8E3)
  O-phospho-L-serine + 2-oxoglutarate = 3-phosphooxypyruvate + L-glutamate [RHEA:14329]
  4-(phosphooxy)-L-threonine + 2-oxoglutarate = (R)-3-hydroxy-2-oxo-4-phosphooxybutanoate + L-glutamate [RHEA:16573]
Step 3 of 3: phosphoserine phosphatase (EC 3.1.3.3). Genes: serB (ENE74_09900, A0A437J6H4)
  O-phospho-D-serine + H2O = D-serine + phosphate [RHEA:24873]
  O-phospho-L-serine + H2O = L-serine + phosphate [RHEA:21208]
